Polypeptide chain elongation in Thiopseudomonas denitrificans

Class: Protein biosynthesis. Proteins placed by automatic annotation (unreviewed entries).

Other members. Genes: efp (DFQ45_101372, A0A4V3D5J3)
